PGSC0003DMG400002144 targets
Solanum tuberosum, PlantRegMap

Method: promoter motif matches that lie in conserved elements or pass the FunTFBS conservation filter

Targets with a functional binding site (FunTFBS) (6):
PGSC0003DMG400000049, PGSC0003DMG400017599, PGSC0003DMG400018077, PGSC0003DMG400019415, PGSC0003DMG400044236, PGSC0003DMG400046462

Targets with a motif in a conserved element (43):
PGSC0003DMG402005535 PGSC0003DMG400028418 PGSC0003DMG400021296 PGSC0003DMG400035743 PGSC0003DMG400028419 PGSC0003DMG400025399 PGSC0003DMG400020529 PGSC0003DMG400028234 PGSC0003DMG402008605 PGSC0003DMG402020229 PGSC0003DMG400002808 PGSC0003DMG401018643 PGSC0003DMG400000108 PGSC0003DMG400007365 PGSC0003DMG400046334 PGSC0003DMG400013340 PGSC0003DMG400042837 PGSC0003DMG400031209 PGSC0003DMG400022089 PGSC0003DMG401011387 PGSC0003DMG400017149 PGSC0003DMG400002621 PGSC0003DMG400024307 PGSC0003DMG400032246 PGSC0003DMG400004873
PGSC0003DMG400014732 PGSC0003DMG402002053 PGSC0003DMG400007684 PGSC0003DMG400010014 PGSC0003DMG400044366 PGSC0003DMG400003579 PGSC0003DMG401003286 PGSC0003DMG400023664 PGSC0003DMG400029008 PGSC0003DMG400029125 PGSC0003DMG400001084 PGSC0003DMG400029939 PGSC0003DMG400003872 PGSC0003DMG401005300 PGSC0003DMG400040498 PGSC0003DMG400016784 PGSC0003DMG400024224 PGSC0003DMG401030895
